Linoleic acid metabolism - Adelges cooleyi (spruce gall adelgid)
KEGG pathway acoo00591
Organism: Adelges cooleyi (spruce gall adelgid) (Eukaryotes > Animals > Insects > other Insecta)
Derived from the reference map by orthology, which does not show that the pathway is active here.
Class: Metabolism > Lipid metabolism

Reactions:
  Phosphatidylcholine => Linoleate. Phosphatidylcholine + H2O <=> 1-Acyl-sn-glycero-3-phosphocholine + Linoleate (R07064, EC 3.1.1.4). Catalysed by secretory phospholipase A2: 126840828, 126846963; calcium-independent phospholipase A2: iPLA2-VIA (126841943).
